A KEGG organism pathway
Organism: Sulfitobacter donghicola (Prokaryotes > Bacteria > Alphaproteobacteria > Sulfitobacter)
Derived from the reference map by orthology, which does not show that the pathway is active here.

Reactions
  Succinate + Quinone => Fumarate + Hydroquinone. Quinone + Succinate <=> Hydroquinone + Fumarate (R02164, EC 1.3.5.1). Catalysed by succinate dehydrogenase flavoprotein subunit: SD1155_07975; succinate dehydrogenase iron-sulfur subunit: SD1155_07980; succinate dehydrogenase cytochrome b subunit: SD1155_07970.

Other genes on the map
  SD1155_07050: NAD(P)/FAD-dependent oxidoreductase [K03885; EC 1.6.5.9]
  SD1155_07065: FAD-dependent oxidoreductase [K03885; EC 1.6.5.9]
  SD1155_07860: protoheme IX farnesyltransferase [K02257; EC 2.5.1.141]
  SD1155_07855: heme A synthase [K02259; EC 1.17.99.9]
  qoxD (SD1155_07565): cytochrome aa3 quinol oxidase subunit IV [K02829; EC 7.1.1.5]
  qoxC (SD1155_07570): cytochrome aa3 quinol oxidase subunit III [K02828; EC 7.1.1.5]
  qoxB (SD1155_07575): cytochrome aa3 quinol oxidase subunit I [K02827; EC 7.1.1.5]
  qoxA (SD1155_07580): cytochrome aa3 quinol oxidase subunit II [K02826; EC 7.1.1.5]
  SD1155_07710: cytochrome ubiquinol oxidase subunit I [K00425; EC 7.1.1.7]
  SD1155_07715: cytochrome D ubiquinol oxidase subunit II [K00426; EC 7.1.1.7]
  SD1155_00230: F0F1 ATP synthase subunit alpha [K02111; EC 7.1.2.2, 7.2.2.1]
  atpD (SD1155_00220): F0F1 ATP synthase subunit beta [K02112; EC 7.1.2.2, 7.2.2.1]
  SD1155_00225: F0F1 ATP synthase subunit gamma [K02115]
  SD1155_00235: F0F1 ATP synthase subunit delta [K02113]
  SD1155_00215: F0F1 ATP synthase subunit epsilon [K02114]
  SD1155_00250: F0F1 ATP synthase subunit A [K02108]
  atpF (SD1155_00240): ATP synthase F0 subunit B [K02109]
  SD1155_00245: ATP synthase subunit C [K02110]
  SD1155_11610: manganese-dependent inorganic pyrophosphatase [K15986; EC 3.6.1.1]
  SD1155_02110: RNA degradosome polyphosphate kinase [K00937; EC 2.7.4.1]

The pathway described above: Oxidative phosphorylation - Sulfitobacter donghicola
KEGG pathway sdo00190
Class: Metabolism > Energy metabolism

Modules complete in this genome
  Cytochrome aa3-600 menaquinol oxidase (M00416)
  F-type ATPase, prokaryotes and chloroplasts (M00157)
